Polypeptide chain elongation in Fischerella major NIES-592

Class: Protein biosynthesis. Proteins placed by automatic annotation (unreviewed entries).

Other members. Genes: efp (NIES592_08480, A0A1U7H1P7)
